Organism: Macaca mulatta
Source: TargetScanHuman 8.0
Method: default predictions from seed matches in 3' UTRs; a lower score predicts stronger repression; sites lie in this species' sequence aligned to the human 3' UTR, and genes are matched by the human symbol

Cumulative weighted context++ score -0.4 or lower (23):
- BMP2 (bone morphogenetic protein 2)
- CD226 (CD226 molecule)
- DPF2 (double PHD fingers 2)
- EIF4G3 (eukaryotic translation initiation factor 4 gamma 3)
- GOLT1A (golgi transport 1A)
- GRB2 (growth factor receptor bound protein 2)
- HNRNPA1 (heterogeneous nuclear ribonucleoprotein A1)
- IMPG1 (interphotoreceptor matrix proteoglycan 1)
- IRG1
- MED19 (mediator complex subunit 19)
- MROH8 (maestro heat like repeat family member 8)
- PAG1 (phosphoprotein membrane anchor with glycosphingolipid microdomains 1)
- PDIA4 (protein disulfide isomerase family A member 4)
- RSPH4A (radial spoke head component 4A)
- SBDS (SBDS ribosome maturation factor)
- SDAD1 (SDA1 domain containing 1)
- SFT2D3 (SFT2 domain containing 3)
- TMED7-TICAM2
- TOGARAM1 (TOG array regulator of axonemal microtubules 1)
- VANGL1 (VANGL planar cell polarity protein 1)
- VIRMA (vir like m6A methyltransferase associated)
- ZFP36L2 (ZFP36 ring finger protein like 2)
- ZFPM2 (zinc finger protein, FOG family member 2)

Score from -0.4 to -0.2 (48):
ACYP1, ADD2, ALS2, ARL10, BCL2L2, BOLL, C11orf44, CDC20B, CHIT1, CREBRF, CRLF3, CSNK1G2, DACT1, DCX, DKFZP779J2370, DNAJC27, DYRK1A, FOXG1, FSTL1, GLIPR2, GRSF1, H3F3B, HDDC2, IPO9, KCND1,
KDSR, KIAA1875, KIF2A, LENG9, MAPK1, NEUROD1, NHSL3, NPAS4, PEF1, PER2, PIWIL2, PTPRT, RAB10, RBMS1, RIMS4, RIT1, SCAMP2, SERINC1, SGCZ, SKP2, TENT4B, TOB2, UCK1

Score weaker than -0.2, or not scored (137):
- REST (RE1 silencing transcription factor)
- SAMD1 (sterile alpha motif domain containing 1)
- GRIK3 (glutamate ionotropic receptor kainate type subunit 3)
- DYNC1LI2 (dynein cytoplasmic 1 light intermediate chain 2)
- NUP155 (nucleoporin 155)
- SUFU (SUFU negative regulator of hedgehog signaling)
- SOX7 (SRY-box transcription factor 7)
- PDPK1 (3-phosphoinositide dependent protein kinase 1)
- CSRNP3 (cysteine and serine rich nuclear protein 3)
- TOLLIP (toll interacting protein)
- IQSEC2 (IQ motif and Sec7 domain ArfGEF 2)
- FZD5 (frizzled class receptor 5)
- HSPA12A (heat shock protein family A (Hsp70) member 12A)
- SLC38A1 (solute carrier family 38 member 1)
- AQP3 (aquaporin 3)
- ZNF652 (zinc finger protein 652)
- SACK1F (scaffolding CK1 anchoring protein F)
- SOX6 (SRY-box transcription factor 6)
- TFCP2L1 (transcription factor CP2 like 1)
- TLN1 (talin 1)
- PTRH2 (peptidyl-tRNA hydrolase 2)
- NUFIP2 (nuclear FMR1 interacting protein 2)
- GFPT1 (glutamine--fructose-6-phosphate transaminase 1)
- BMP8B (bone morphogenetic protein 8b)
- WWC2 (WW and C2 domain containing 2)
- GNAT1 (G protein subunit alpha transducin 1)
- TCF23 (transcription factor 23)
- WDR37 (WD repeat domain 37)
- AAK1 (AP2 associated kinase 1)
- KPNA6 (karyopherin subunit alpha 6)
- AP1AR (adaptor related protein complex 1 associated regulatory protein)
- VAT1 (vesicle amine transport 1)
- MRTFB (myocardin related transcription factor B)
- CTDP1 (CTD phosphatase subunit 1)
- OTUB2 (OTU deubiquitinase, ubiquitin aldehyde binding 2)
- ACP6 (acid phosphatase 6, lysophosphatidic)
- CAMK1D (calcium/calmodulin dependent protein kinase ID)
- RTN2 (reticulon 2)
- C7H15orf61 (chromosome 7 C15orf61 homolog)
- GSTM5 (glutathione S-transferase mu 5)
- ELP6 (elongator acetyltransferase complex subunit 6)
- DCBLD2 (discoidin, CUB and LCCL domain containing 2)
- SLC25A11 (solute carrier family 25 member 11)
- C1orf21
- KIF26B (kinesin family member 26B)
- SOBP (sine oculis binding protein homolog)
- PLAGL2 (PLAG1 like zinc finger 2)
- ZBTB20 (zinc finger and BTB domain containing 20)
- SRSF10 (serine and arginine rich splicing factor 10)
- IL1RAPL1 (interleukin 1 receptor accessory protein like 1)
- SIX5 (SIX homeobox 5)
- PEX2 (peroxisomal biogenesis factor 2)
- RAB15 (RAB15, member RAS oncogene family)
- LAS1L (LAS1 like ribosome biogenesis factor)
- ZNF514 (zinc finger protein 514)
- SARM1 (sterile alpha and TIR motif containing 1)
- DDI2 (DDI proteasomal shuttling factor 2)
- ZKSCAN1 (zinc finger with KRAB and SCAN domains 1)
- ANKRD52 (ankyrin repeat domain 52)
- MNAT1 (MNAT1 component of CDK activating kinase)
- ZDHHC9 (zinc finger DHHC-type palmitoyltransferase 9)
- FCRLB (Fc receptor like B)
- JADE2 (jade family PHD finger 2)
- CBL (Cbl proto-oncogene)
- FKBP5 (FKBP prolyl isomerase 5)
- BMP8A
- LDLRAD2 (low density lipoprotein receptor class A domain containing 2)
- SAMD8 (sterile alpha motif domain containing 8)
- PLEKHA4 (pleckstrin homology domain containing A4)
- AGO1 (argonaute RISC component 1)
- SCN5A (sodium voltage-gated channel alpha subunit 5)
- IGF1R (insulin like growth factor 1 receptor)
- GSTM4 (glutathione S-transferase mu 4)
- QSER1 (glutamine and serine rich 1)
- PIGV (phosphatidylinositol glycan anchor biosynthesis class V)
- TLK2 (tousled like kinase 2)
- PTCHD1 (patched domain containing 1)
- ZNF335 (zinc finger protein 335)
- ZNF507 (zinc finger protein 507)
- TMEM245 (transmembrane protein 245)
- AP4B1 (adaptor related protein complex 4 subunit beta 1)
- CSNK1G1 (casein kinase 1 gamma 1)
- IGF1 (insulin like growth factor 1)
- NOVA2 (NOVA alternative splicing regulator 2)
- RAB11A (RAB11A, member RAS oncogene family)
- MED12L (mediator complex subunit 12L)
- CDCA7L (cell division cycle associated 7 like)
- CDC42BPA (CDC42 binding protein kinase alpha)
- LNPEP (leucyl and cystinyl aminopeptidase)
- UCK2 (uridine-cytidine kinase 2)
- ABI2 (abl interactor 2)
- TRABD2B (TraB domain containing 2B)
- DSCAM (DS cell adhesion molecule)
- FRMPD4 (FERM and PDZ domain containing 4)
- MEF2D (myocyte enhancer factor 2D)
- PITPNA (phosphatidylinositol transfer protein alpha)
- PAPOLG (poly(A) polymerase gamma)
- CADM4 (cell adhesion molecule 4)
- HAPSTR1 (HUWE1 associated protein modifying stress responses)
- CATSPER4 (cation channel sperm associated 4)
- PLEKHA3 (pleckstrin homology domain containing A3)
- FBXL20 (F-box and leucine rich repeat protein 20)
- DENND2B (DENN domain containing 2B)
- PAX8 (paired box 8)
- CALN1 (calneuron 1)
- YY1 (YY1 transcription factor)
- DDR2 (discoidin domain receptor tyrosine kinase 2)
- C1orf210
- WBP2 (WW domain binding protein 2)
- RBMS3 (RNA binding motif single stranded interacting protein 3)
- PDE1B (phosphodiesterase 1B)
- SAR1A (secretion associated Ras related GTPase 1A)
- MAPK1IP1L (mitogen-activated protein kinase 1 interacting protein 1 like)
- KSR1 (kinase suppressor of ras 1)
- RCC2 (regulator of chromosome condensation 2)
- UBE2W (ubiquitin conjugating enzyme E2 W)
- DCAF12 (DDB1 and CUL4 associated factor 12)
- NFRKB (nuclear factor related to kappaB binding protein)
- MOCS1 (molybdenum cofactor synthesis 1)
- TBX6 (T-box transcription factor 6)
- VAT1L (vesicle amine transport 1 like)
- NXPE3 (neurexophilin and PC-esterase domain family member 3)
- FANCA (FA complementation group A)
- TAF1 (TATA-box binding protein associated factor 1)
- MARCHF6 (membrane associated ring-CH-type finger 6)
- ATG2A (autophagy related 2A)
- DUSP8 (dual specificity phosphatase 8)
- CBX5 (chromobox 5)
- SLC30A8 (solute carrier family 30 member 8)
- SYT12 (synaptotagmin 12)
- C6orf89
- COQ10B (coenzyme Q10B)
- TLR8 (toll like receptor 8)
- CD3G (CD3 gamma subunit of T-cell receptor complex)
- FOSL2 (FOS like 2, AP-1 transcription factor subunit)
- NSFL1C (NSFL1 cofactor)
- CUEDC1 (CUE domain containing 1)

microRNA family: miR-378/422 (seed CUGGACU)
Members: mml-miR-378a ACUGGACUUGGAGUCAGAAGG; mml-miR-378d ACUGGACUUGGAGUCAGAAGCA; mml-miR-422a ACUGGACUCAGGGUCAGAAGGC
